4 hydroxyphenylacetate catabolism in Flavobacterium noncentrifugens CGMCC 1 10076
Subsystem of EMBL GEMs Flavobacterium noncentrifugens CGMCC 1 10076, a genome-scale metabolic model of Flavobacterium noncentrifugens CGMCC 1 10076. It holds 4 reactions and 2 genes.
The model file names no subsystems; reactions are grouped by the subsystem or pathway that their identifiers have in BiGG, VMH, KEGG or MetaCyc, so a group may be only a fragment of its pathway.

- FADH2 + O2 + 4-Hydroxyphenylacetate => FAD + H2O + 3-4-Dihydroxyphenylacetate in the cytosol. 4 hydroxyphenylacetate 3 monooxygenase FADH2 (EC 1.14.14.9), no gene assigned.
- O2 + 3-4-Dihydroxyphenylacetate => H+ + 2-Hydroxy-5-carboxymethylmuconate-Semialdehyde in the cytosol. 3 4 dihydroxyphenylacetate 2 3 dioxygenase (EC 1.13.11.15), encoded by WP_091394500.1.
- 5-Carboxymethyl-2-hydroxymuconate => 5-Carboxy-2-oxohept-3-enedioate in the cytosol. 5 carboxymethyl 2 hydroxymuconate delta isomerase (EC 5.3.3.10), no gene assigned.
- H+ + 5-Carboxy-2-oxohept-3-enedioate => CO2 + 2-Hydroxyhepta-2-4-dienedioate in the cytosol. 5 carboxy 2 oxohept 3 enedioate decarboxylation, encoded by WP_091396595.1.

Genes: WP_091394500.1, WP_091396595.1